3,4-dihydroxybenzoate biosynthesis in Bipolaris maydis ATCC 48331

Class: Aromatic compound metabolism. Proteins placed by automatic annotation (unreviewed entries).

Sub-pathway: 3,4-dihydroxybenzoate from 3-dehydroquinate
Step 1 of 2: 3-dehydroquinate dehydratase (EC 4.2.1.10). Genes: qutE (COCC4DRAFT_166498, N4XM93)
  3-dehydroquinate = 3-dehydroshikimate + H2O [RHEA:21096]
